D-mannose degradation II

Organism: Phyllostachys edulis
Source: MosobambooCyc enzyme list, placed on PMN pathways by enzyme name (computationally predicted pathway/genome database)

Identifier: PWY3O-1743
Synonyms: manoscat
Pathway class: D-Mannose-Degradation
Linked pathways: β-D-fructofuranose 6-phosphate -> glycolysis
Evidence in the reference record: computational
References: PMID 17248750

Reaction steps:
1. D-mannopyranose + ATP => D-mannopyranose 6-phosphate + ADP + H+ (EC 2.7.1.7; MANNKIN-RXN)
   no enzyme is linked to this step in the database
2. D-mannopyranose 6-phosphate <=> β-D-fructofuranose 6-phosphate (EC 5.3.1.8; MANNPISOM-RXN)
   enzyme: mannose-6-phosphate isomerase, encoded by PH02Gene27305, PH02Gene13215, PH02Gene17969, PH02Gene22679, PH02Gene43401, PH02Gene51303, PH02Gene50748, PH02Gene33976

Genes (8): PH02Gene27305, PH02Gene13215, PH02Gene17969, PH02Gene22679, PH02Gene43401, PH02Gene51303, PH02Gene50748, PH02Gene33976
